# Polyketide sugar unit biosynthesis - Paralcaligenes sp. KSB-10
KEGG pathway park00523
Organism: Paralcaligenes sp. KSB-10 (Prokaryotes > Bacteria > Betaproteobacteria > Paralcaligenes)
Derived from the reference map by orthology, which does not show that the pathway is active here.
Class: Metabolism > Metabolism of terpenoids and polyketides

dTDP-L-Rha biosynthesis, Glc-1P => dTDP-L-Rha (module M00793, complete in this genome):
1. D-Glucose 1-phosphate => dTDP-glucose. dTTP + D-Glucose 1-phosphate <=> Diphosphate + dTDP-glucose (R02328, EC 2.7.7.24). Catalysed by glucose-1-phosphate thymidylyltransferase: rfbA (LSG25_14475).
2. dTDP-glucose => dTDP-4-oxo-6-deoxy-D-glucose. dTDP-glucose <=> dTDP-4-oxo-6-deoxy-D-glucose + H2O (R06513, EC 4.2.1.46). Catalysed by dTDP-glucose 4,6-dehydratase: rfbB (LSG25_14485).
3. dTDP-4-oxo-6-deoxy-D-glucose <=> dTDP-4-dehydro-beta-L-rhamnose (R06514, EC 5.1.3.13). Catalysed by dTDP-4-dehydrorhamnose 3,5-epimerase: rfbC (LSG25_14495).
4. dTDP-4-dehydro-beta-L-rhamnose => dTDP-L-rhamnose. dTDP-L-rhamnose + NADP+ <=> dTDP-4-dehydro-beta-L-rhamnose + NADPH + H+ (R02777, EC 1.1.1.133). Catalysed by dTDP-4-dehydrorhamnose reductase: rfbD (LSG25_14490).

Modules complete in this genome:
- dTDP-L-Rha biosynthesis, Glc-1P => dTDP-L-Rha (M00793)
